Organism: Homo sapiens
Evidence: text mining, prediction, high-throughput screens or automatic expansion of pathway diagrams; not curated as such by hand

Text-mined or predicted regulation:
Transcription factors without a cited paper, each regulates transcription of [this gene product]: CEBPA, CTCF, E2F1, E2F4, EGR1, FOS, FOXA1, GATA3, HNF4A, MITF, SOX2, STAT1, TAL1, TFAP2C, TP53 [PAZAR, DoRothEA confidence D]; DUX4, GATA6, GTF2B, HIF1A, MAFB, NCOA3, NME2, PAX8, PDX1, POU2F1, PRDM1, SOX11, TERF1, TERF2 [ReMap, DoRothEA confidence D]

Intercellular roles and location: intracellular, plasma membrane, transmembrane

Target: TMEM117
Identifier: Q9H0C3
Protein name: Transmembrane protein 117